A KEGG organism pathway
Organism: Citrus sinensis (Valencia orange) (Eukaryotes > Plants > Eudicots > Rue family)
The steps and any description are KEGG's general ones. This genome's genes are matched to them by orthology.

## Reaction sequence 1
Step 1: Pectin => Pectate. Pectin + n H2O <=> n Methanol + Pectate (R02362, EC 3.1.1.11). Catalysed by pectinesterase: PECS-2.1 (102577945), PME4 (102578034), PECS-1.1 (102578056), 102609095, 102610266, 102610921, 102611144, 102613865, 102614257, 102614454, 102614801, 102615000, 102615875, 102616355, 102620040, 102620606, 102620814, 102620872, 102621163, 102621445, 102623565, 102625023, 102625719, 102625736, 102626135, 102626311, 102627822, 102628606, 102628891, 102630292, 102630750, 107175540.
Step 2: Pectate => Digalacturonate. Pectate + H2O <=> Digalacturonate + Pectate (R02360, EC 3.2.1.15). Catalysed by polygalacturonase: 102607003, 102609721, 102609776, 102611569, 102616383, 102617652, 102618118, 102620422, 102620696, 102620983, 102621263, 102621490, 102621502, 102621782, 102621826, 102622113, 102623039, 102623317, 102623906, 102628485, 107176984, 107177580, 112497086, 127898788, 127900765, 127900911, 127900912.
Step 3: Digalacturonate => D-Galacturonate. Digalacturonate + H2O <=> 2 D-Galacturonate (R07413, EC 3.2.1.67). Catalysed by galacturan 1,4-alpha-galacturonidase: 102608401, 102610721, 102612871, 102614588, 102626295, 102626895, 102629774, 102630501, 102630814, 107178385.

## Reaction sequence 2
Step 1: myo-Inositol => D-Glucuronate. myo-Inositol + Oxygen <=> D-Glucuronate + H2O (R01184, EC 1.13.99.1). Catalysed by inositol oxygenase: 102609099, 102618274, 102618589.
Step 2: D-Glucuronate <=> D-Glucuronate 1-phosphate. ATP + D-Glucuronate <=> ADP + D-Glucuronate 1-phosphate (R01476, EC 2.7.1.43). Catalysed by glucuronokinase: 102612535.
Step 3: D-Glucuronate 1-phosphate <=> UDP-glucuronate. UTP + D-Glucuronate 1-phosphate <=> Diphosphate + UDP-glucuronate (R01381, EC 2.7.7.64). Catalysed by UDP-sugar pyrophosphorylase: 102628031.

## Further reactions
  UDP-glucose <=> UDP-glucuronate. UDP-glucose + H2O + 2 NAD+ <=> UDP-glucuronate + 2 NADH + 2 H+ (R00286, EC 1.1.1.22). Catalysed by UDPglucose 6-dehydrogenase: 102613979, 102615500, 102626416.
  D-Glucuronate <=> L-Gulonate. L-Gulonate + NADP+ <=> D-Glucuronate + NADPH + H+ (R01481, EC 1.1.1.2). Catalysed by alcohol dehydrogenase (NADP+): 102606883, 102617169, 102617839, 102618598, 102618972, 102619186.
  Xylitol <=> D-Xylulose. Xylitol + NAD+ <=> D-Xylulose + NADH + H+ (R01896, EC 1.1.1.14). Catalysed by L-iditol 2-dehydrogenase: 102613420, 102614310, 102614781, 107174866.
  D-Xylulose <=> D-Xylulose 5-phosphate. ATP + D-Xylulose <=> ADP + D-Xylulose 5-phosphate (R01639, EC 2.7.1.17). Catalysed by xylulokinase: 102620428.
  D-Glucose 1-phosphate => UDP-glucose. UTP + D-Glucose 1-phosphate <=> Diphosphate + UDP-glucose (R00289, EC 2.7.7.64, 2.7.7.9). Catalysed by UTP--glucose-1-phosphate uridylyltransferase: 102627594, 102631070; UDP-sugar pyrophosphorylase: 102628031.
  D-Xylose <=> D-Xylulose (R01432, EC 5.3.1.5). Catalysed by xylose isomerase: 102622248.
  Pectate => D-Galacturonate. Pectate + H2O <=> D-Galacturonate + Pectate (R01982, EC 3.2.1.15, 3.2.1.67). Catalysed by polygalacturonase: 102607003, 102609721, 102609776, 102611569, 102616383, 102617652, 102618118, 102620422, 102620696, 102620983, 102621263, 102621490, 102621502, 102621782, 102621826, 102622113, 102623039, 102623317, 102623906, 102628485, 107176984, 107177580, 112497086, 127898788, 127900765, 127900911, 127900912; galacturan 1,4-alpha-galacturonidase: 102608401, 102610721, 102612871, 102614588, 102626295, 102626895, 102629774, 102630501, 102630814, 107178385.
  Pectate => 4-(4-Deoxy-alpha-D-gluc-4-enuronosyl)-D-galacturonate. Pectate <=> 4-(4-Deoxy-alpha-D-gluc-4-enuronosyl)-D-galacturonate + Pectate (R02361, EC 4.2.2.2). Catalysed by pectate lyase: 102609426, 102609541, 102610086, 102612467, 102614939, 102617115, 102619978, 102620860, 102621878, 102622327, 102623649, 102624223, 102624520, 102624695, 102626426, 102629596, 127898591, 127902936.
  D-Ribulose 5-phosphate <=> D-Xylulose 5-phosphate (R01529, EC 5.1.3.1). Catalysed by ribulose-phosphate 3-epimerase: 102609480, 102624559.
  D-Ribulose <=> D-Ribulose 5-phosphate. ATP + D-Ribulose <=> ADP + D-Ribulose 5-phosphate (R01526, EC 2.7.1.47). Catalysed by D-ribulokinase: 102624488; D-ribulokinase: 102617017.

This pathway is Pentose and glucuronate interconversions - Citrus sinensis (Valencia orange).
KEGG pathway cit00040
Class: Metabolism > Carbohydrate metabolism

## Modules complete in this genome
  Pectin degradation (M00081)
  UDP-GlcA biosynthesis, myo-inositol => GlcA => UDP-GlcA (M00994)
